# Coenzyme metabolism > prenylquinone biosynthesis > 4-hydroxybenzoate biosynthesis

Organism: Cucumis sativus L.
Source: MapMan bin assignment (PLAZA 5.0)

Coenzyme metabolism > prenylquinone biosynthesis > 4-hydroxybenzoate biosynthesis > p-coumarate:CoA ligase (4CL) (7):
CsaV3_2G036090, CsaV3_2G007940, CsaV3_1G031500, CsaV3_7G031600, CsaV3_7G031610, CsaV3_7G031620, CsaV3_3G032630

Identifier: 7.8.1
Parent bin: Coenzyme metabolism > prenylquinone biosynthesis
Child terms with annotated genes: Coenzyme metabolism > prenylquinone biosynthesis > 4-hydroxybenzoate biosynthesis > p-coumarate:CoA ligase (4CL) (7)
